Organism: Chinchilla lanigera
Source: Rat Genome Database Pathway Ontology annotations
Evidence codes: ISO sequence orthology

Genes annotated directly: ISO from SMPDB (57):
Abcc8 Abcc9 Adrb1 Agtr1 Atp1a1 Atp1a2 Atp1a3 Atp1b1 Atp1b2 Atp1b3 Atp1b4 Atp2a2 Cacna1c Cacna1g Cacna1h Cacna2d2 Cacnb1 Calm1 Chrm2 Dlg1 Fxyd2 Hcn4 Kcna5 Kcnd3 Kcne1
Kcne2 Kcnh2 Kcnip2 Kcnj11 Kcnj2 Kcnj3 Kcnj4 Kcnj5 Kcnj8 Kcnk1 Kcnq1 Mylk Plcb1 Pln Prkaca Prkar1a Ryr2 Scn5a Slc8a1 Snta1 Sntb1 Sntb2 Tnnc1 Tnnc2 Tnni1
Tnni2 Tnni3 Tnnt1 Tnnt2 Tnnt3 Tpm1 Tpm2

Pathway: nisoldipine pharmacodynamics pathway
The pathway of nisoldipine-target interaction and of the biochemical or physiological responses to drug. Genetic variations can cause differences in the response of the organism to the drug.
Identifier: PW:0001902
Parent terms: is a nisoldipine drug pathway
